Base excision repair - Mycolicibacterium farcinogenes
KEGG pathway mfg03410
Organism: Mycolicibacterium farcinogenes (Prokaryotes > Bacteria > Actinomycetota > Mycolicibacterium)
Derived from the reference map by orthology, which does not show that the pathway is active here.
Class: Genetic Information Processing > Replication and repair

Base excision repair (BER) is the predominant DNA damage repair pathway for the processing of small base lesions, derived from oxidation and alkylation damages. BER is normally defined as DNA repair initiated by lesion-specific DNA glycosylases and completed by either of the two sub-pathways: short-patch BER where only one nucleotide is replaced and long-patch BER where 2-13 nucleotides are replaced. Each sub-pathway of BER relies on the formation of protein complexes that assemble at the site of the DNA lesion and facilitate repair in a coordinated fashion. This process of complex formation appears to provide an increase in specificity and efficiency to the BER pathway, thereby facilitating the maintenance of genome integrity by preventing the accumulation of highly toxic repair intermediates.

Genes
- nth (K6L26_04505): endonuclease III [K10773; EC 3.2.2.-, 4.2.99.18]
- K6L26_20790: uracil-DNA glycosylase [K03648; EC 3.2.2.27]
- K6L26_05000: A/G-specific adenine glycosylase [K03575; EC 3.2.2.31]
- K6L26_14815: DNA-3-methyladenine glycosylase [K03652; EC 3.2.2.21]
- K6L26_07555: Fpg/Nei family DNA glycosylase [K10563; EC 3.2.2.23, 4.2.99.18]
- mutM (K6L26_20700): bifunctional DNA-formamidopyrimidine glycosylase/DNA-(apurinic or apyrimidinic site) lyase [K10563; EC 3.2.2.23, 4.2.99.18]
- K6L26_11930: Fpg/Nei family DNA glycosylase [K05522; EC 3.2.2.-, 4.2.99.18]
- K6L26_23685: DNA glycosylase [K05522; EC 3.2.2.-, 4.2.99.18]
- K6L26_10500: DNA-3-methyladenine glycosylase 2 family protein [K13529; EC 3.2.2.21]
- K6L26_09670: DNA-3-methyladenine glycosylase I [K01246; EC 3.2.2.20]
- K6L26_09935: uracil-DNA glycosylase [K21929; EC 3.2.2.27]
- K6L26_24000: uracil-DNA glycosylase [K21929; EC 3.2.2.27]
- K6L26_30270: UdgX family uracil-DNA binding protein [K21929; EC 3.2.2.27]
- K6L26_21350: endonuclease/exonuclease/phosphatase family protein [K01142; EC 3.1.11.2]
- xth (K6L26_24240): exodeoxyribonuclease III [K01142; EC 3.1.11.2]
- xth (K6L26_27435): exodeoxyribonuclease III [K01142; EC 3.1.11.2]
- K6L26_25660: deoxyribonuclease IV [K01151; EC 3.1.21.2]
- polA (K6L26_14520): DNA polymerase I [K02335; EC 2.7.7.7]
- ligA (K6L26_20985): NAD-dependent DNA ligase LigA [K01972; EC 6.5.1.2]
